# Apoptosis - Psittacula echo (Mauritius parakeet)
KEGG pathway pech04210
Organism: Psittacula echo (Mauritius parakeet) (Eukaryotes > Animals > Birds > Psittaciformes)
The steps and any description are KEGG's general ones. This genome's genes are matched to them by orthology.
Only part of this genome's gene assignments is listed here.
Class: Cellular Processes > Cell growth and death

Apoptosis is a genetically programmed process for the elimination of damaged or redundant cells by activation of caspases (aspartate-specific cysteine proteases). The onset of apoptosis is controlled by numerous interrelating processes. The 'extrinsic' pathway involves stimulation of members of the tumor necrosis factor (TNF) receptor subfamily, such as TNFRI, CD95/Fas or TRAILR (death receptors), located at the cell surface, by their specific ligands, such as TNF-alpha, FasL or TRAIL, respectively. The 'intrinsic' pathway is activated mainly by non-receptor stimuli, such as DNA damage, ER stress, metabolic stress, UV radiation or growth-factor deprivation. The central event in the 'intrinsic' pathway is the mitochondrial outer membrane permeabilization (MOMP), which leads to the release of cytochrome c. These two pathways converge at the level of effector caspases, such as caspase-3 and caspase-7. The third major pathway is initiated by the constituents of cytotoxic granules (e.g. Perforin and Granzyme B) that are released by CTLs (cytotoxic T-cells) and NK (natural killer) cells. Granzyme B, similarly to the caspases, cleaves its substrates after aspartic acid residues, suggesting that this protease has the ability to activate members of the caspase family directly. It is the balance between the pro-apoptotic and anti-apoptotic signals that eventually determines whether cells will undergo apoptosis, survive or proliferate. TNF family of ligands activates anti-apoptotic or cell-survival signals as well as apoptotic signals. NGF and Interleukin-3 promotes the survival, proliferation and differentiation of neurons or hematopoietic cells, respectively. Withdrawal of these growth factors leads to cell death, as described above.

Interactions and regulation (reference wiring, genes placed by orthology):
- Key: -> activation, -| inhibition, => induced expression, =| repressed expression, --- binding, -+- dissociation, ..> indirect effect, -/- lost interaction, ... state change.
- EIF2AK3 phosphorylates EIF2S1
- Calcium cation -> CAPN11/CAPN1
- TNFRSF1A -> TRADD; the complex of TRAF2 + TRADD
- TRAF2 -> MAP3K14
- MAP3K14 -> CHUK (phosphorylation)
- CTSL group (CTSL, CTSS, CTSZ, LOC308229852) -| BCL2L1; BCL2; LOC308219114
- LOC308219114 -| LOC308228136; CASP3
- CASP3 -| DFFA
- LOC308228136 -> CASP6; CASP3
- BCL2 -| BAK1
- BCL2L1 -| BAK1
- DIABLO -| LOC308219114
- HTRA2 -| LOC308219114
- MAPK8/MAPK9/MAPK10 -| BCL2L1; BCL2 (phosphorylation)
- MAPK8/MAPK9/MAPK10 -> FOS (phosphorylation)
- FOS => FASLG
- APAF1 -> LOC308228136
- NGF -> NTRK1
- NTRK1 -> PIK3CB group (PIK3CB, PIK3CA, PIK3CD, PIK3R2, PIK3R1, LOC308224150) (indirect effect)
- PIK3CB group -> Phosphatidylinositol-3,4,5-trisphosphate
- CSF2RB -> PIK3CB group (indirect effect)
- MAPK1 => BCL2 (indirect effect)

Genes:
- PIK3CB (308224114): phosphatidylinositol-4,5-bisphosphate 3-kinase catalytic subunit alpha/beta/delta [K00922; EC 2.7.1.153]
- PIK3CA (308224355): phosphatidylinositol-4,5-bisphosphate 3-kinase catalytic subunit alpha/beta/delta [K00922; EC 2.7.1.153]
- PIK3CD (308228214): phosphatidylinositol-4,5-bisphosphate 3-kinase catalytic subunit alpha/beta/delta [K00922; EC 2.7.1.153]
- LOC308229852 (308229852): cathepsin L [K01365; EC 3.4.22.15]
- CTSL (308232113): cathepsin L [K01365; EC 3.4.22.15]
- CAPN11 (308219828): calpain-1 [K01367; EC 3.4.22.52]
- CAPN1 (308230803): calpain-1 [K01367; EC 3.4.22.52]
- CTSS (308230399): cathepsin S [K01368; EC 3.4.22.27]
- APAF1 (308221023): apoptotic protease-activating factor [K02084]
- BCL2 (308217948): apoptosis regulator Bcl-2 [K02161]
- CASP2 (308219097): caspase 2 [K02186; EC 3.4.22.55]
- CASP3 (308225323): caspase 3 [K02187; EC 3.4.22.56]
- DFFA (308228091): DNA fragmentation factor, 45 kD, alpha subunit [K02310]
- PTPN13 (308222775): tyrosine-protein phosphatase non-receptor type 13 [K02374]
- NGF (308229219): nerve growth factor, beta [K02582]
- LOC308224150 (308224150): phosphoinositide-3-kinase regulatory subunit alpha/beta/delta [K02649]
- PIK3R2 (308229677): phosphoinositide-3-kinase regulatory subunit alpha/beta/delta [K02649]
- PIK3R1 (308231301): phosphoinositide-3-kinase regulatory subunit alpha/beta/delta [K02649]
- TNFRSF1A (308218787): tumor necrosis factor receptor superfamily member 1A [K03158]
- TRADD (308232364): tumor necrosis factor receptor type 1-associated DEATH domain protein [K03171]
- TRAF1 (308227946): TNF receptor-associated factor 1 [K03172]
- TRAF2 (308227661): TNF receptor-associated factor 2 [K03173; EC 2.3.2.27]
- NTRK1 (308230281): neurotrophic tyrosine kinase receptor type 1 [K03176; EC 2.7.10.1]
- EIF2S1 (308222294): translation initiation factor 2 subunit 1 [K03237]
- RAF1 (308225243): RAF proto-oncogene serine/threonine-protein kinase [K04366; EC 2.7.11.1]
- MAPK1 (308226750): mitogen-activated protein kinase 1/3 [K04371; EC 2.7.11.24]
- FOS (308222151): proto-oncogene protein c-fos [K04379]
- FASLG (308223587): tumor necrosis factor ligand superfamily member 6 [K04389]
- CASP6 (308232928): caspase 6 [K04396; EC 3.4.22.59]
- LOC308228136 (308228136): caspase 9 [K04399; EC 3.4.22.62]
- MAPK8 (308222410): mitogen-activated protein kinase 8/9/10 (c-Jun N-terminal kinase) [K04440; EC 2.7.11.24]
- MAPK9 (308225825): mitogen-activated protein kinase 8/9/10 (c-Jun N-terminal kinase) [K04440; EC 2.7.11.24]
- MAPK10 (308229739): mitogen-activated protein kinase 8/9/10 (c-Jun N-terminal kinase) [K04440; EC 2.7.11.24]
- MAP3K14 (308229491): mitogen-activated protein kinase kinase kinase 14 [K04466; EC 2.7.11.25]
- CHUK (308228700): inhibitor of nuclear factor kappa-B kinase subunit alpha [K04467; EC 2.7.11.10]
- BCL2L1 (308226265): Bcl-2-like 1 (apoptosis regulator Bcl-X) [K04570]
- CFLAR (308222525): CASP8 and FADD-like apoptosis regulator [K04724]
- AIFM1 (308224806): apoptosis-inducing factor 1 [K04727; EC 1.-.-.-]
- CSF2RB (308233087): cytokine receptor common subunit beta [K04738]
- ITPR1 (308225130): inositol 1,4,5-triphosphate receptor type 1 [K04958]
- ITPR2 (308220971): inositol 1,4,5-triphosphate receptor type 2 [K04959]
- CTSZ (308226123): cathepsin X [K08568; EC 3.4.18.1]
- HTRA2 (308225714): HtrA serine peptidase 2 [K08669; EC 3.4.21.108]
- ERN2 (308221998): serine/threonine-protein kinase/endoribonuclease IRE1 [K08852; EC 2.7.11.1, 3.1.26.-]
- EIF2AK3 (308222652): eukaryotic translation initiation factor 2-alpha kinase 3 [K08860; EC 2.7.11.1]
- PIDD1 (308221819): leucine-rich repeats and death domain-containing protein [K10130]
- DIABLO (308226663): diablo [K10522]
- BAK1 (308229160): Bcl-2 homologous antagonist/killer [K14021]
- LOC308219114 (308219114): baculoviral IAP repeat-containing protein 2/3 [K16060]
